One subsystem of AGORA2 Actinobacillus pleuropneumoniae serovar 9 str CVJ13261, a genome-scale metabolic model of Actinobacillus pleuropneumoniae serovar 9 str CVJ13261, version 2.01: 7 reactions and 5 genes.

1. Ferrochelatase, Cytosol
   Fe2+ + Protoporphyrin -> 2 H+ + Protoheme  (cytosol)
   Genes: APPSER9_RS10240

2. glutamate-1-semialdehyde aminotransferase, EC 5.4.3.8
   L-Glutamate 1-semialdehyde <-> 5-Amino-4-oxopentanoate  (cytosol)
   Genes: APPSER9_RS08315

3. Porphobilinogen Synthase, EC 4.2.1.24
   2 5-Amino-4-oxopentanoate -> 2 H2O + H+ + Porphobilinogen  (cytosol)
   Genes: APPSER9_RS10495

4. Hydroxymethylbilane Synthase, EC 2.5.1.61, 4.3.1.8
   H2O + 4 Porphobilinogen -> Hydroxymethylbilane + 4 Ammonium  (cytosol)

5. Uroporphyrinogen-Iii Synthase, EC 4.2.1.75
   Hydroxymethylbilane -> H2O + Uroporphyrinogen III  (cytosol)
   Genes: APPSER9_RS05460

6. Uroporphyrinogen Decarboxylase (Uroporphyrinogen Iii), EC 4.1.1.37
   4 H+ + Uroporphyrinogen III -> 4 CO2 + Coproporphyrinogen III  (cytosol)
   Genes: APPSER9_RS00635

7. uroporphyrinogen decarboxylase (uroporphyrinogen I), EC 4.1.1.37
   UroporphyrinogenI + 4 H+ -> 4 CO2 + Coproporphyrinogen I  (cytosol)
   Genes: APPSER9_RS00635

Subsystem: Heme synthesis